L-arginine biosynthesis in Anaerobranca gottschalkii DSM 13577

Class: Amino-acid biosynthesis. Proteins placed by automatic annotation (unreviewed entries).

Sub-pathway: N(2)-acetyl-L-ornithine from L-glutamate
Step 4 of 4: acetylornithine transaminase (EC 2.6.1.11). Genes: argD (SAMN03080614_10686, A0A1I0CCT7)
  N(2)-acetyl-L-ornithine + 2-oxoglutarate = N-acetyl-L-glutamate 5-semialdehyde + L-glutamate [RHEA:18049]

Sub-pathway: carbamoyl phosphate from bicarbonate
Step 1 of 1: carbamoyl-phosphate synthase (glutamine-hydrolyzing) (EC 6.3.5.5). Genes: carA (SAMN03080614_10465, A0A1I0BR17)
  hydrogencarbonate + L-glutamine + 2 ATP + H2O = carbamoyl phosphate + L-glutamate + 2 ADP + phosphate + 2 H(+) [RHEA:18633]
  L-glutamine + H2O = L-glutamate + NH4(+) [RHEA:15889]
Step 1 of 1: carbamoyl-phosphate synthase (glutamine-hydrolyzing) (EC 6.3.5.5); carbamoyl-phosphate synthase (ammonia) (EC 6.3.4.16). Genes: carB (SAMN03080614_10464, A0A1I0BPW9)
  hydrogencarbonate + L-glutamine + 2 ATP + H2O = carbamoyl phosphate + L-glutamate + 2 ADP + phosphate + 2 H(+) [RHEA:18633]
  hydrogencarbonate + NH4(+) + 2 ATP = carbamoyl phosphate + 2 ADP + phosphate + 2 H(+) [RHEA:18029]
